A KEGG organism pathway
Organism: Legionella longbeachae (Prokaryotes > Bacteria > other Gammaproteobacteria > Legionella)
Genes are placed on KEGG's reference pathway by orthology. The organism may not use every step.

## Reactions
  Palmitoyl-CoA => Hexadecanoic acid. Palmitoyl-CoA + H2O <=> CoA + Hexadecanoic acid (R01274, EC 3.1.2.-). Catalysed by acyl-CoA thioesterase: yciA (LLO_0213).
  Stearoyl-CoA => Oleoyl-CoA. Stearoyl-CoA + 2 Ferrocytochrome b5 + Oxygen + 2 H+ <=> Oleoyl-CoA + 2 Ferricytochrome b5 + 2 H2O (R02222, EC 1.14.19.1). Catalysed by stearoyl-CoA desaturase (Delta-9 desaturase): LLO_0417, LLO_2117, LLO_2291.
  Palmitoyl-CoA => Palmitoleoyl-CoA. Palmitoyl-CoA + 2 Ferrocytochrome b5 + Oxygen + 2 H+ <=> Palmitoleoyl-CoA + 2 Ferricytochrome b5 + 2 H2O (R12173, EC 1.14.19.1). Catalysed by stearoyl-CoA desaturase (Delta-9 desaturase): LLO_0417, LLO_2117, LLO_2291.

The pathway described above: Biosynthesis of unsaturated fatty acids - Legionella longbeachae
KEGG pathway llo01040
Class: Metabolism > Lipid metabolism
